Fatty acid synthesis in Carnobacterium maltaromaticum ATCC 35586
Subsystem of AGORA2 Carnobacterium maltaromaticum ATCC 35586, a genome-scale metabolic model of Carnobacterium maltaromaticum ATCC 35586, version 2.01. It holds 102 reactions and 9 genes.

1. enoyl-[acyl-carrier-protein] reductase (NADH) (n-C10:0), EC 1.3.1.9
   H+ + NADH + trans-Dec-2-enoyl-[acyl-carrier protein] -> Decanoyl-ACP (n-C10:0ACP) + NAD+  (cytosol)
   Genes: KQG_RS0116865

2. 3-oxoacyl-[acyl-carrier-protein] synthase (n-C12:0), EC 2.3.1.41
   Decanoyl-ACP (n-C10:0ACP) + H+ + Malonyl-[acyl-carrier protein] -> 3-Oxododecanoyl-[acyl-carrier protein] + acyl carrier protein + CO2  (cytosol)
   Genes: KQG_RS0112195 and KQG_RS0112170

3. 3-oxoacyl-[acyl-carrier-protein] reductase (n-C12:0), EC 1.1.1.100
   3-Oxododecanoyl-[acyl-carrier protein] + H+ + NADPH <-> (R)-3-Hydroxydodecanoyl-[acyl-carrier protein] + NADP+  (cytosol)
   Genes: KQG_RS0103830 or KQG_RS0112190 or KQG_RS0115065 or KQG_RS0109630

4. Fatty-acyl-ACP synthase (n-C14:0ACP), reversed
   acyl carrier protein + CO2 + H2O + Myristoyl-ACP (n-C14:0ACP) + 2 NADP+ -> Dodecanoyl-ACP (n-C12:0ACP) + 3 H+ + Malonyl-[acyl-carrier protein] + 2 NADPH  (cytosol)

5. 3-oxoacyl-[acyl-carrier-protein] synthase (n-C14:0), EC 2.3.1.41
   Dodecanoyl-ACP (n-C12:0ACP) + H+ + Malonyl-[acyl-carrier protein] -> 3-Oxotetradecanoyl-[acyl-carrier protein] + acyl carrier protein + CO2  (cytosol)
   Genes: KQG_RS0112170 and KQG_RS0112195

6. 3-oxoacyl-[acyl-carrier-protein] reductase (n-C14:0), EC 1.1.1.100
   3-Oxotetradecanoyl-[acyl-carrier protein] + H+ + NADPH <-> (R)-3-Hydroxytetradecanoyl-[acyl-carrier protein] + NADP+  (cytosol)
   Genes: KQG_RS0103830 or KQG_RS0112190 or KQG_RS0115065 or KQG_RS0109630

7. 3-oxoacyl-[acyl-carrier-protein] synthase (n-C10:0), EC 2.3.1.41
   H+ + Malonyl-[acyl-carrier protein] + Octanoyl-ACP (n-C8:0ACP) -> 3-Oxodecanoyl-[acyl-carrier protein] + acyl carrier protein + CO2  (cytosol)
   Genes: KQG_RS0112195 and KQG_RS0112170

8. 3-oxoacyl-[acyl-carrier-protein] reductase (n-C10:0), EC 1.1.1.100
   3-Oxodecanoyl-[acyl-carrier protein] + H+ + NADPH <-> (R)-3-Hydroxydecanoyl-[acyl-carrier protein] + NADP+  (cytosol)
   Genes: KQG_RS0112190 or KQG_RS0103830 or KQG_RS0115065 or KQG_RS0109630

9. 10-methyl-undecanoyl-ACPmalonyl-[acyl-carrier-protein] C-acyltransferase (decarboxylating), EC 2.3.1.41
   10-methyl-undecanoyl-ACP + H+ + Malonyl-[acyl-carrier protein] -> 12-methyl-3-oxo-tridecanoyl-ACP + acyl carrier protein + CO2  (cytosol)
   Genes: KQG_RS0112170 and KQG_RS0112195

10. 12-methyl-3-oxo-tridecanoyl-ACPNADP+ oxidoreductase, EC 1.1.1.100
   12-methyl-3-oxo-tridecanoyl-ACP + H+ + NADPH <-> 12-methyl-3-hydroxy-tridecanoyl-ACP + NADP+  (cytosol)
   Genes: KQG_RS0103830 or KQG_RS0112190 or KQG_RS0109630 or KQG_RS0115065

11. 10-methyl-dodecanoyl-ACPmalonyl-[acyl-carrier-protein] C-acyltransferase (decarboxylating), EC 2.3.1.41
   10-methyl-dodecanoyl-ACP + H+ + Malonyl-[acyl-carrier protein] -> 12-methyl-3-oxo-tetra-decanoyl-ACP + acyl carrier protein + CO2  (cytosol)
   Genes: KQG_RS0112195 and KQG_RS0112170

12. 12-methyl-3-oxo-tetra-decanoyl-ACPNADP+ oxidoreductase, EC 1.1.1.100
   12-methyl-3-oxo-tetra-decanoyl-ACP + H+ + NADPH <-> 12-methyl-3-hydroxy-tetra-decanoyl-ACP + NADP+  (cytosol)
   Genes: KQG_RS0115065 or KQG_RS0109630 or KQG_RS0112190 or KQG_RS0103830

13. 12-methyl-3-hydroxy-tetra-decanoyl-ACP hydro-lyase, EC 4.2.1.59
   12-methyl-3-hydroxy-tetra-decanoyl-ACP -> 12-methyl-trans-tetra-dec-2-enoyl-ACP + H2O  (cytosol)

14. 12-methyl-trans-tetra-dec-2-enoyl-ACPNAD+ oxidoreductase (A-specific), EC 1.3.1.9
   12-methyl-trans-tetra-dec-2-enoyl-ACP + H+ + NADH -> 12-methyl-tetra-decanoyl-ACP + NAD+  (cytosol)
   Genes: KQG_RS0116865

15. 12-methyl-tetra-decanoyl-ACPmalonyl-[acyl-carrier-protein] C-acyltransferase (decarboxylating), EC 2.3.1.41
   12-methyl-tetra-decanoyl-ACP + H+ + Malonyl-[acyl-carrier protein] -> 14-methyl-3-oxo-hexa-decanoyl-ACP + acyl carrier protein + CO2  (cytosol)
   Genes: KQG_RS0112195 and KQG_RS0112170

16. 14-methyl-3-oxo-hexa-decanoyl-ACPNADP+ oxidoreductase, EC 1.1.1.100
   14-methyl-3-oxo-hexa-decanoyl-ACP + H+ + NADPH <-> 14-methyl-3-hydroxy-hexa-decanoyl-ACP + NADP+  (cytosol)
   Genes: KQG_RS0109630 or KQG_RS0115065 or KQG_RS0112190 or KQG_RS0103830

17. 14-methyl-3-hydroxy-hexa-decanoyl-ACP hydro-lyase, EC 4.2.1.59
   14-methyl-3-hydroxy-hexa-decanoyl-ACP -> 14-methyl-trans-hexa-dec-2-enoyl-ACP + H2O  (cytosol)

18. 14-methyl-trans-hexa-dec-2-enoyl-ACPNAD+ oxidoreductase (A-specific), EC 1.3.1.9
   14-methyl-trans-hexa-dec-2-enoyl-ACP + H+ + NADH -> 14-methyl-hexa-decanoyl-ACP + NAD+  (cytosol)
   Genes: KQG_RS0116865

19. 11-methyl-dodecanoyl-ACPmalonyl-[acyl-carrier-protein] C-acyltransferase (decarboxylating), EC 2.3.1.41
   11-methyl-dodecanoyl-ACP + H+ + Malonyl-[acyl-carrier protein] -> 13-methyl-3-oxo-tetra-decanoyl-ACP + acyl carrier protein + CO2  (cytosol)
   Genes: KQG_RS0112195 and KQG_RS0112170

20. 13-methyl-3-oxo-tetra-decanoyl-ACPNADP+ oxidoreductase, EC 1.1.1.100
   13-methyl-3-oxo-tetra-decanoyl-ACP + H+ + NADPH <-> 13-methyl-3-hydroxy-tetra-decanoyl-ACP + NADP+  (cytosol)
   Genes: KQG_RS0109630 or KQG_RS0115065 or KQG_RS0103830 or KQG_RS0112190

21. 13-methyl-3-hydroxy-tetra-decanoyl-ACP hydro-lyase, EC 4.2.1.59
   13-methyl-3-hydroxy-tetra-decanoyl-ACP -> 13-methyl-trans-tetra-dec-2-enoyl-ACP + H2O  (cytosol)

22. 13-methyl-trans-tetra-dec-2-enoyl-ACPNAD+ oxidoreductase (A-specific), EC 1.3.1.9
   13-methyl-trans-tetra-dec-2-enoyl-ACP + H+ + NADH -> 13-methyl-tetra-decanoyl-ACP + NAD+  (cytosol)
   Genes: KQG_RS0116865

23. 13-methyl-tetra-decanoyl-ACPmalonyl-[acyl-carrier-protein] C-acyltransferase (decarboxylating), EC 2.3.1.41
   13-methyl-tetra-decanoyl-ACP + H+ + Malonyl-[acyl-carrier protein] -> 15-methyl-3-oxo-hexa-decanoyl-ACP + acyl carrier protein + CO2  (cytosol)
   Genes: KQG_RS0112170 and KQG_RS0112195

24. 15-methyl-3-oxo-hexa-decanoyl-ACPNADP+ oxidoreductase, EC 1.1.1.100
   15-methyl-3-oxo-hexa-decanoyl-ACP + H+ + NADPH <-> 15-methyl-3-hydroxy-hexa-decanoyl-ACP + NADP+  (cytosol)
   Genes: KQG_RS0103830 or KQG_RS0112190 or KQG_RS0115065 or KQG_RS0109630

25. 15-methyl-3-hydroxy-hexa-decanoyl-ACP hydro-lyase, EC 4.2.1.59
   15-methyl-3-hydroxy-hexa-decanoyl-ACP -> 15-methyl-trans-hexa-dec-2-enoyl-ACP + H2O  (cytosol)

26. 15-methyl-trans-hexa-dec-2-enoyl-ACPNAD+ oxidoreductase (A-specific), EC 1.3.1.9
   15-methyl-trans-hexa-dec-2-enoyl-ACP + H+ + NADH -> 15-methyl-hexa-decanoyl-ACP + NAD+  (cytosol)
   Genes: KQG_RS0116865

27. 12-methyl-tridecanoyl-ACPmalonyl-[acyl-carrier-protein] C-acyltransferase (decarboxylating), EC 2.3.1.41
   12-methyl-tridecanoyl-ACP + H+ + Malonyl-[acyl-carrier protein] -> 14-methyl-3-oxo-pentadecanoyl-ACP + acyl carrier protein + CO2  (cytosol)
   Genes: KQG_RS0112170 and KQG_RS0112195

28. 14-methyl-3-oxo-pentadecanoyl-ACPNADP+ oxidoreductase, EC 1.1.1.100
   14-methyl-3-oxo-pentadecanoyl-ACP + H+ + NADPH <-> 14-methyl-3-hydroxy-pentadecanoyl-ACP + NADP+  (cytosol)
   Genes: KQG_RS0115065 or KQG_RS0109630 or KQG_RS0112190 or KQG_RS0103830

29. 3-oxoacyl-[acyl-carrier-protein] synthase (n-C16:0), EC 2.3.1.41
   H+ + Malonyl-[acyl-carrier protein] + Myristoyl-ACP (n-C14:0ACP) -> 3-Oxohexadecanoyl-[acyl-carrier protein] + acyl carrier protein + CO2  (cytosol)
   Genes: KQG_RS0112195 and KQG_RS0112170

30. 3-oxoacyl-[acyl-carrier-protein] reductase (n-C16:0), EC 1.1.1.100
   3-Oxohexadecanoyl-[acyl-carrier protein] + H+ + NADPH <-> R-3-hydroxypalmitoyl-[acyl-carrier protein] + NADP+  (cytosol)
   Genes: KQG_RS0103830 or KQG_RS0112190 or KQG_RS0115065 or KQG_RS0109630

31. 3-oxoacyl-[acyl-carrier-protein] synthase (n-C18:0), EC 2.3.1.41
   H+ + Malonyl-[acyl-carrier protein] + Palmitoyl-ACP (n-C16:0ACP) -> 3-Oxooctadecanoyl-[acyl-carrier protein] + acyl carrier protein + CO2  (cytosol)
   Genes: KQG_RS0112170 and KQG_RS0112195

32. 3-oxoacyl-[acyl-carrier-protein] reductase (n-C18:0), EC 1.1.1.100
   3-Oxooctadecanoyl-[acyl-carrier protein] + H+ + NADPH <-> (R)-3-Hydroxyoctadecanoyl-[acyl-carrier protein] + NADP+  (cytosol)
   Genes: KQG_RS0103830 or KQG_RS0112190 or KQG_RS0115065 or KQG_RS0109630

33. 2-methylpropionyl-ACPmalonyl-[acyl-carrier-protein] C-acyltransferase (decarboxylating), EC 2.3.1.41
   2-methylpropionyl-ACP,isobutyryl-ACP + H+ + Malonyl-[acyl-carrier protein] -> 4-methyl-3-oxo-pentanoyl-ACP + acyl carrier protein + CO2  (cytosol)
   Genes: KQG_RS0112195 and KQG_RS0112170

34. 4-methyl-3-oxo-pentanoyl-ACPNADP+ oxidoreductase, EC 1.1.1.100
   4-methyl-3-oxo-pentanoyl-ACP + H+ + NADPH <-> 4-methyl-3-hydroxy-pentanoyl-ACP + NADP+  (cytosol)
   Genes: KQG_RS0103830 or KQG_RS0112190 or KQG_RS0109630 or KQG_RS0115065

35. 3-methylbutanoyl-ACPmalonyl-[acyl-carrier-protein] C-acyltransferase (decarboxylating), EC 2.3.1.41
   3-methylbutanoyl-ACP,isovaleryl-ACP + H+ + Malonyl-[acyl-carrier protein] -> 5-methyl-3-oxo-hexanoyl-ACP + acyl carrier protein + CO2  (cytosol)
   Genes: KQG_RS0112170 and KQG_RS0112195

36. 5-methyl-3-oxo-hexanoyl-ACPNADP+ oxidoreductase, EC 1.1.1.100
   5-methyl-3-oxo-hexanoyl-ACP + H+ + NADPH <-> 5-methyl-3-hydroxy-hexanoyl-ACP + NADP+  (cytosol)
   Genes: KQG_RS0109630 or KQG_RS0115065 or KQG_RS0103830 or KQG_RS0112190

37. 5-methyl-3-hydroxy-hexanoyl-ACP hydro-lyase, EC 4.2.1.59
   5-methyl-3-hydroxy-hexanoyl-ACP -> 5-methyl-trans-hex-2-enoyl-ACP + H2O  (cytosol)

38. 5-methyl-trans-hex-2-enoyl-ACPNAD+ oxidoreductase (A-specific), EC 1.3.1.9
   5-methyl-trans-hex-2-enoyl-ACP + H+ + NADH -> 5-methyl-hexanoyl-ACP + NAD+  (cytosol)
   Genes: KQG_RS0116865

39. 5-methyl-hexanoyl-ACPmalonyl-[acyl-carrier-protein] C-acyltransferase (decarboxylating), EC 2.3.1.41
   5-methyl-hexanoyl-ACP + H+ + Malonyl-[acyl-carrier protein] -> 7-methyl-3-oxo-octanoyl-ACP + acyl carrier protein + CO2  (cytosol)
   Genes: KQG_RS0112170 and KQG_RS0112195

40. 7-methyl-3-oxo-octanoyl-ACPNADP+ oxidoreductase, EC 1.1.1.100
   7-methyl-3-oxo-octanoyl-ACP + H+ + NADPH <-> 7-methyl-3-hydroxy-octanoyl-ACP + NADP+  (cytosol)
   Genes: KQG_RS0109630 or KQG_RS0115065 or KQG_RS0103830 or KQG_RS0112190

41. 7-methyl-3-hydroxy-octanoyl-ACP hydro-lyase, EC 4.2.1.59
   7-methyl-3-hydroxy-octanoyl-ACP -> 7-methyl-trans-oct-2-enoyl-ACP + H2O  (cytosol)

42. 7-methyl-trans-oct-2-enoyl-ACPNAD+ oxidoreductase (A-specific), EC 1.3.1.9
   7-methyl-trans-oct-2-enoyl-ACP + H+ + NADH -> 7-methyl-octanoyl-ACP + NAD+  (cytosol)
   Genes: KQG_RS0116865

43. 7-methyl-octanoyl-ACPmalonyl-[acyl-carrier-protein] C-acyltransferase (decarboxylating), EC 2.3.1.41
   7-methyl-octanoyl-ACP + H+ + Malonyl-[acyl-carrier protein] -> 9-methyl-3-oxo-decanoyl-ACP + acyl carrier protein + CO2  (cytosol)
   Genes: KQG_RS0112170 and KQG_RS0112195

44. 9-methyl-3-oxo-decanoyl-ACPNADP+ oxidoreductase, EC 1.1.1.100
   9-methyl-3-oxo-decanoyl-ACP + H+ + NADPH <-> 9-methyl-3-hydroxy-decanoyl-ACP + NADP+  (cytosol)
   Genes: KQG_RS0109630 or KQG_RS0115065 or KQG_RS0103830 or KQG_RS0112190

45. 9-methyl-3-hydroxy-decanoyl-ACP hydro-lyase, EC 4.2.1.59
   9-methyl-3-hydroxy-decanoyl-ACP -> 9-methyl-trans-dec-2-enoyl-ACP + H2O  (cytosol)

46. 9-methyl-trans-dec-2-enoyl-ACPNAD+ oxidoreductase (A-specific), EC 1.3.1.9
   9-methyl-trans-dec-2-enoyl-ACP + H+ + NADH -> 9-methyl-decanoyl-ACP + NAD+  (cytosol)
   Genes: KQG_RS0116865

47. 9-methyl-decanoyl-ACPmalonyl-[acyl-carrier-protein] C-acyltransferase (decarboxylating), EC 2.3.1.41
   9-methyl-decanoyl-ACP + H+ + Malonyl-[acyl-carrier protein] -> 11-methyl-3-oxo-dodecanoyl-ACP + acyl carrier protein + CO2  (cytosol)
   Genes: KQG_RS0112170 and KQG_RS0112195

48. 11-methyl-3-oxo-dodecanoyl-ACPNADP+ oxidoreductase, EC 1.1.1.100
   11-methyl-3-oxo-dodecanoyl-ACP + H+ + NADPH <-> 11-methyl-3-hydroxy-dodecanoyl-ACP + NADP+  (cytosol)
   Genes: KQG_RS0103830 or KQG_RS0112190 or KQG_RS0115065 or KQG_RS0109630

49. 11-methyl-3-hydroxy-dodecanoyl-ACP hydro-lyase, EC 4.2.1.59
   11-methyl-3-hydroxy-dodecanoyl-ACP -> 11-methyl-trans-dodec-2-enoyl-ACP + H2O  (cytosol)

50. 11-methyl-trans-dodec-2-enoyl-ACPNAD+ oxidoreductase (A-specific), EC 1.3.1.9
   11-methyl-trans-dodec-2-enoyl-ACP + H+ + NADH -> 11-methyl-dodecanoyl-ACP + NAD+  (cytosol)
   Genes: KQG_RS0116865

51. 4-methyl-3-oxo-hexanoyl-ACPmalonyl-[acyl-carrier-protein] C-acyltransferase (decarboxylating), EC 2.3.1.41
   2-methylbutanoyl-ACP,2-methylbutyryl-ACP + H+ + Malonyl-[acyl-carrier protein] -> 4-methyl-3-oxo-hexanoyl-ACP + acyl carrier protein + CO2  (cytosol)
   Genes: KQG_RS0112195 and KQG_RS0112170

52. 4-methyl-3-oxo-hexanoyl-ACPNADP+ oxidoreductase, EC 1.1.1.100
   4-methyl-3-oxo-hexanoyl-ACP + H+ + NADPH <-> 4-methyl-3-hydroxy-hexanoyl-ACP + NADP+  (cytosol)
   Genes: KQG_RS0115065 or KQG_RS0109630 or KQG_RS0112190 or KQG_RS0103830

53. 4-methyl-3-hydroxy-hexanoyl-ACP hydro-lyase, EC 4.2.1.59
   4-methyl-3-hydroxy-hexanoyl-ACP -> 4-methyl-trans-hex-2-enoyl-ACP + H2O  (cytosol)

54. 4-methyl-trans-hex-2-enoyl-ACPNAD+ oxidoreductase (A-specific), EC 1.3.1.9
   4-methyl-trans-hex-2-enoyl-ACP + H+ + NADH -> 4-methyl-hexanoyl-ACP + NAD+  (cytosol)
   Genes: KQG_RS0116865

55. 4-methyl-hexanoyl-ACPmalonyl-[acyl-carrier-protein] C-acyltransferase (decarboxylating), EC 2.3.1.41
   4-methyl-hexanoyl-ACP + H+ + Malonyl-[acyl-carrier protein] -> 6-methyl-3-oxo-octanoyl-ACP + acyl carrier protein + CO2  (cytosol)
   Genes: KQG_RS0112170 and KQG_RS0112195

56. 6-methyl-3-oxo-octanoyl-ACPNADP+ oxidoreductase, EC 1.1.1.100
   6-methyl-3-oxo-octanoyl-ACP + H+ + NADPH <-> 6-methyl-3-hydroxy-octanoyl-ACP + NADP+  (cytosol)
   Genes: KQG_RS0115065 or KQG_RS0109630 or KQG_RS0103830 or KQG_RS0112190

57. 6-methyl-3-hydroxy-octanoyl-ACP hydro-lyase, EC 4.2.1.59
   6-methyl-3-hydroxy-octanoyl-ACP -> 6-methyl-trans-oct-2-enoyl-ACP + H2O  (cytosol)

58. 6-methyl-trans-oct-2-enoyl-ACPNAD+ oxidoreductase (A-specific), EC 1.3.1.9
   6-methyl-trans-oct-2-enoyl-ACP + H+ + NADH -> 6-methyl-octanoyl-ACP + NAD+  (cytosol)
   Genes: KQG_RS0116865

59. 6-methyl-octanoyl-ACPmalonyl-[acyl-carrier-protein] C-acyltransferase (decarboxylating), EC 2.3.1.41
   6-methyl-octanoyl-ACP + H+ + Malonyl-[acyl-carrier protein] -> 8-methyl-3-oxo-decanoyl-ACP + acyl carrier protein + CO2  (cytosol)
   Genes: KQG_RS0112170 and KQG_RS0112195

60. 8-methyl-3-oxo-decanoyl-ACPNADP+ oxidoreductase, EC 1.1.1.100
   8-methyl-3-oxo-decanoyl-ACP + H+ + NADPH <-> 8-methyl-3-hydroxy-decanoyl-ACP + NADP+  (cytosol)
   Genes: KQG_RS0112190 or KQG_RS0103830 or KQG_RS0115065 or KQG_RS0109630

61. 8-methyl-3-hydroxy-decanoyl-ACP hydro-lyase, EC 4.2.1.59
   8-methyl-3-hydroxy-decanoyl-ACP -> 8-methyl-trans-dec-2-enoyl-ACP + H2O  (cytosol)

62. 8-methyl-trans-dec-2-enoyl-ACPNAD+ oxidoreductase (A-specific), EC 1.3.1.9
   8-methyl-trans-dec-2-enoyl-ACP + H+ + NADH -> 8-methyl-decanoyl-ACP + NAD+  (cytosol)
   Genes: KQG_RS0116865

63. 8-methyl-decanoyl-ACPmalonyl-[acyl-carrier-protein] C-acyltransferase (decarboxylating), EC 2.3.1.41
   8-methyl-decanoyl-ACP + H+ + Malonyl-[acyl-carrier protein] -> 10-methyl-3-oxo-dodecanoyl-ACP + acyl carrier protein + CO2  (cytosol)
   Genes: KQG_RS0112195 and KQG_RS0112170

64. 10-methyl-3-oxo-dodecanoyl-ACPNADP+ oxidoreductase, EC 1.1.1.100
   10-methyl-3-oxo-dodecanoyl-ACP + H+ + NADPH <-> 10-methyl-3-hydroxy-dodecanoyl-ACP + NADP+  (cytosol)
   Genes: KQG_RS0112190 or KQG_RS0103830 or KQG_RS0109630 or KQG_RS0115065

65. 10-methyl-3-hydroxy-dodecanoyl-ACP hydro-lyase, EC 4.2.1.59
   10-methyl-3-hydroxy-dodecanoyl-ACP -> 10-methyl-trans-dodec-2-enoyl-ACP + H2O  (cytosol)

66. 10-methyl-trans-dodec-2-enoyl-ACPNAD+ oxidoreductase (A-specific), EC 1.3.1.9
   10-methyl-trans-dodec-2-enoyl-ACP + H+ + NADH -> 10-methyl-dodecanoyl-ACP + NAD+  (cytosol)
   Genes: KQG_RS0116865

67. 4-methyl-pentanoyl-ACPmalonyl-[acyl-carrier-protein] C-acyltransferase (decarboxylating), EC 2.3.1.41
   4-methyl-pentanoyl-ACP + H+ + Malonyl-[acyl-carrier protein] -> 6-methyl-3-oxo-heptanoyl-ACP + acyl carrier protein + CO2  (cytosol)
   Genes: KQG_RS0112195 and KQG_RS0112170

68. 6-methyl-3-oxo-heptanoyl-ACPNADP+ oxidoreductase, EC 1.1.1.100
   6-methyl-3-oxo-heptanoyl-ACP + H+ + NADPH <-> 6-methyl-3-hydroxy-heptanoyl-ACP + NADP+  (cytosol)
   Genes: KQG_RS0109630 or KQG_RS0115065 or KQG_RS0103830 or KQG_RS0112190

69. 3-oxoacyl-[acyl-carrier-protein] synthase (n-C6:0), EC 2.3.1.41
   Butyryl-ACP (n-C4:0ACP) + H+ + Malonyl-[acyl-carrier protein] -> 3-Oxohexanoyl-[acyl-carrier protein] + acyl carrier protein + CO2  (cytosol)
   Genes: KQG_RS0112195 and KQG_RS0112170

70. 3-oxoacyl-[acyl-carrier-protein] reductase (n-C6:0), EC 1.1.1.100
   3-Oxohexanoyl-[acyl-carrier protein] + H+ + NADPH <-> (R)-3-Hydroxyhexanoyl-[acyl-carrier protein] + NADP+  (cytosol)
   Genes: KQG_RS0109630 or KQG_RS0115065 or KQG_RS0103830 or KQG_RS0112190

71. 6-methyl-heptanoyl-ACPmalonyl-[acyl-carrier-protein] C-acyltransferase (decarboxylating), EC 2.3.1.41
   6-methyl-heptanoyl-ACP + H+ + Malonyl-[acyl-carrier protein] -> 8-methyl-3-oxo-nonanoyl-ACP + acyl carrier protein + CO2  (cytosol)
   Genes: KQG_RS0112195 and KQG_RS0112170

72. 8-methyl-3-oxo-nonanoyl-ACPNADP+ oxidoreductase, EC 1.1.1.100
   8-methyl-3-oxo-nonanoyl-ACP + H+ + NADPH <-> 8-methyl-3-hydroxy-nonanoyl-ACP + NADP+  (cytosol)
   Genes: KQG_RS0112190 or KQG_RS0103830 or KQG_RS0115065 or KQG_RS0109630

73. 3-oxoacyl-[acyl-carrier-protein] synthase (n-C8:0), EC 2.3.1.41
   H+ + Hexanoyl-ACP (n-C6:0ACP) + Malonyl-[acyl-carrier protein] -> 3-Oxooctanoyl-[acyl-carrier protein] + acyl carrier protein + CO2  (cytosol)
   Genes: KQG_RS0112170 and KQG_RS0112195

74. 3-oxoacyl-[acyl-carrier-protein] reductase (n-C8:0), EC 1.1.1.100
   3-Oxooctanoyl-[acyl-carrier protein] + H+ + NADPH <-> (R)-3-Hydroxyoctanoyl-[acyl-carrier protein] + NADP+  (cytosol)
   Genes: KQG_RS0112190 or KQG_RS0103830 or KQG_RS0109630 or KQG_RS0115065

75. 8-methyl-nonanoyl-ACPmalonyl-[acyl-carrier-protein] C-acyltransferase (decarboxylating), EC 2.3.1.41
   8-methyl-nonanoyl-ACP + H+ + Malonyl-[acyl-carrier protein] -> 10-methyl-3-oxo-undecanoyl-ACP + acyl carrier protein + CO2  (cytosol)
   Genes: KQG_RS0112195 and KQG_RS0112170

76. 10-methyl-3-oxo-undecanoyl-ACPNADP+ oxidoreductase, EC 1.1.1.100
   10-methyl-3-oxo-undecanoyl-ACP + H+ + NADPH <-> 10-methyl-3-hydroxy-undecanoyl-ACP + NADP+  (cytosol)
   Genes: KQG_RS0109630 or KQG_RS0115065 or KQG_RS0112190 or KQG_RS0103830

77. beta-ketoacyl-ACP synthase, EC 2.3.1.41
   Acetyl-ACP + H+ + Malonyl-[acyl-carrier protein] -> acyl carrier protein + Acetoacetyl-ACP + CO2  (cytosol)
   Genes: KQG_RS0112170 and KQG_RS0112195

78. 3-oxoacyl-[acyl-carrier-protein] reductase (n-C4:0), EC 1.1.1.100
   Acetoacetyl-ACP + H+ + NADPH <-> (3R)-3-Hydroxyacyl-[acyl-carrier protein] + NADP+  (cytosol)
   Genes: KQG_RS0103830 or KQG_RS0112190 or KQG_RS0115065 or KQG_RS0109630

79. 10-methyl-trans-undec-2-enoyl-ACPNAD+ oxidoreductase (A-specific), EC 1.3.1.9
   10-methyl-trans-undec-2-enoyl-ACP + H+ + NADH -> 10-methyl-undecanoyl-ACP + NAD+  (cytosol)
   Genes: KQG_RS0116865

80. enoyl-[acyl-carrier-protein] reductase (NADH) (n-C12:0), EC 1.3.1.9
   H+ + NADH + trans-Dodec-2-enoyl-[acyl-carrier protein] -> Dodecanoyl-ACP (n-C12:0ACP) + NAD+  (cytosol)
   Genes: KQG_RS0116865

81. 12-methyl-trans-tridec-2-enoyl-ACPNAD+ oxidoreductase (A-specific), EC 1.3.1.9
   12-methyl-trans-tridec-2-enoyl-ACP + H+ + NADH -> 12-methyl-tridecanoyl-ACP + NAD+  (cytosol)
   Genes: KQG_RS0116865

82. enoyl-[acyl-carrier-protein] reductase (NADH) (n-C14:0), EC 1.3.1.9
   H+ + NADH + trans-Tetradec-2-enoyl-[acyl-carrier protein] -> Myristoyl-ACP (n-C14:0ACP) + NAD+  (cytosol)
   Genes: KQG_RS0116865

83. 14-methyl-trans-pentadec-2-enoyl-ACPNAD+ oxidoreductase (A-specific), EC 1.3.1.9
   14-methyl-trans-pentadec-2-enoyl-ACP + H+ + NADH -> 14-methyl-pentadecanoyl-ACP + NAD+  (cytosol)
   Genes: KQG_RS0116865

84. enoyl-[acyl-carrier-protein] reductase (NADH) (n-C16:0), EC 1.3.1.9
   H+ + NADH + trans-Hexadec-2-enoyl-[acyl-carrier protein] -> NAD+ + Palmitoyl-ACP (n-C16:0ACP)  (cytosol)
   Genes: KQG_RS0116865

85. enoyl-[acyl-carrier-protein] reductase (NADH) (n-C18:0), EC 1.3.1.9
   H+ + NADH + trans-octadec-2-enoyl-[acyl-carrier protein] -> NAD+ + Octadecanoyl-ACP (n-C18:0ACP)  (cytosol)
   Genes: KQG_RS0116865

86. enoyl-[acyl-carrier-protein] reductase (NADH) (n-C4:0), EC 1.3.1.9
   But-2-enoyl-[acyl-carrier protein] + H+ + NADH -> Butyryl-ACP (n-C4:0ACP) + NAD+  (cytosol)
   Genes: KQG_RS0116865

87. 4-methyl-trans-pent-2-enoyl-ACPNAD+ oxidoreductase (A-specific), EC 1.3.1.9
   4-methyl-trans-pent-2-enoyl-ACP + H+ + NADH -> 4-methyl-pentanoyl-ACP + NAD+  (cytosol)
   Genes: KQG_RS0116865

88. enoyl-[acyl-carrier-protein] reductase (NADH) (n-C6:0), EC 1.3.1.9
   H+ + NADH + trans-Hex-2-enoyl-[acyl-carrier protein] -> Hexanoyl-ACP (n-C6:0ACP) + NAD+  (cytosol)
   Genes: KQG_RS0116865

89. 6-methyl-trans-hept-2-enoyl-ACPNAD+ oxidoreductase (A-specific), EC 1.3.1.9
   6-methyl-trans-hept-2-enoyl-ACP + H+ + NADH -> 6-methyl-heptanoyl-ACP + NAD+  (cytosol)
   Genes: KQG_RS0116865

90. enoyl-[acyl-carrier-protein] reductase (NADH) (n-C8:0), EC 1.3.1.9
   H+ + NADH + trans-Oct-2-enoyl-[acyl-carrier protein] -> NAD+ + Octanoyl-ACP (n-C8:0ACP)  (cytosol)
   Genes: KQG_RS0116865

91. 8-methyl-trans-non-2-enoyl-ACPNAD+ oxidoreductase (A-specific), EC 1.3.1.9
   8-methyl-trans-non-2-enoyl-ACP + H+ + NADH -> 8-methyl-nonanoyl-ACP + NAD+  (cytosol)
   Genes: KQG_RS0116865

92. Fatty-Acid- Coenzyme A Ligase (Tetradecanoate), EC 6.2.1.3
   ATP + CoA + tetradecanoate (n-C14:0) -> AMP + Diphosphate + Tetradecanoyl-CoA (n-C14:0CoA)  (cytosol)
   Genes: KQG_RS0110330 or KQG_RS0109610

93. C160 Fatty Acid Activation, EC 6.2.1.3
   ATP + CoA + Hexadecanoate (n-C16:0) -> AMP + Palmitoyl-CoA (n-C16:0CoA) + Diphosphate  (cytosol)
   Genes: KQG_RS0110330 or KQG_RS0109610

94. Fatty-Acid- Coenzyme A Ligase (Hexadecenoate)
   ATP + CoA + Hexadecenoate (n-C16:1) <-> AMP + Hexadecenoyl-CoA (n-C16:1CoA) + Diphosphate  (cytosol)
   Genes: KQG_RS0110330 or KQG_RS0109610

95. C180 Fatty Acid Activation, EC 6.2.1.3
   ATP + CoA + octadecanoate (n-C18:0) -> AMP + Diphosphate + Stearoyl-CoA (n-C18:0CoA)  (cytosol)
   Genes: KQG_RS0110330 or KQG_RS0109610

96. C181 Fatty Acid Activation, EC 6.2.1.3
   ATP + CoA + octadecenoate (n-C18:1) -> AMP + Octadecenoyl-CoA (n-C18:1CoA) + Diphosphate  (cytosol)
   Genes: KQG_RS0109610 or KQG_RS0110330

97. fatty-acid--CoA ligase (ANTEISO15), EC 6.2.1.3
   ATP + CoA + Fatty acid (Anteiso-C15:0) <-> fa4coa,Anteiso-C15:0 CoA Anteisopentadecanoyl-CoA + AMP + Diphosphate  (cytosol)
   Genes: KQG_RS0110330 or KQG_RS0109610

98. fatty-acid--CoA ligase (ANTEISO17), EC 6.2.1.3
   ATP + CoA + Fatty acid (Anteiso-C17:0) <-> fa12coa,Anteiso-C17:0 CoA Anteisoheptadecanoyl-CoA + AMP + Diphosphate  (cytosol)
   Genes: KQG_RS0109610 or KQG_RS0110330

99. fatty-acid--CoA ligase (ISO14), EC 6.2.1.3
   ATP + CoA + Fatty acid (Iso-C14:0) <-> AMP + fa1coa,Iso-C14:0 CoA Isotetradecanoyl-CoA + Diphosphate  (cytosol)
   Genes: KQG_RS0109610 or KQG_RS0110330

100. fatty-acid--CoA ligase (ISO15), EC 6.2.1.3
   ATP + CoA + Fatty acid (Iso-C15:0) <-> AMP + fa3coa,Iso-C15:0 CoA Isopentadecanoyl-CoA + Diphosphate  (cytosol)
   Genes: KQG_RS0109610 or KQG_RS0110330

101. fatty-acid--CoA ligase (ISO16), EC 6.2.1.3
   ATP + CoA + Fatty acid (iso-C16:0) <-> AMP + fa6coa,Iso-C16:0 CoA Isohexadecanoyl-CoA + Diphosphate  (cytosol)
   Genes: KQG_RS0109610 or KQG_RS0110330

102. fatty-acid--CoA ligase (ISO17), EC 6.2.1.3
   ATP + CoA + Fatty acid (Iso-C17:0) <-> AMP + fa11coa, Iso-C17:0 CoA Isoheptadecanoyl-CoA + Diphosphate  (cytosol)
   Genes: KQG_RS0110330 or KQG_RS0109610